Vesicle trafficking > post-Golgi trafficking > vesicle tethering > RAB-GTPase activities > G-class RAB GTPase
Dioscorea dumetorum, MapMan bin assignment (PLAZA 5.0)

Identifier: 22.3.4.1.7
Parent bin: Vesicle trafficking > post-Golgi trafficking > vesicle tethering > RAB-GTPase activities

Genes assigned to this bin (9):
- DDU227G0010
- DDU285G0001
- DDU314G0389
- DDU345G0013
- DDU521G0001
- DDU556G0184
- DDU613G0543
- DDU613G0677
- DDU624G0013
